XMP biosynthesis via de novo pathway in Gillisia hiemivivida

Class: Purine metabolism. Proteins placed by automatic annotation (unreviewed entries).

Sub-pathway: XMP from IMP
Step 1 of 1: IMP dehydrogenase (EC 1.1.1.205). Genes: guaB (ES724_10530, A0A5C6ZTK8)
  IMP + NAD(+) + H2O = XMP + NADH + H(+) [RHEA:11708]
